One subsystem of AGORA2 Vibrio shilonii AK1, a genome-scale metabolic model of Vibrio shilonii AK1, version 2.01: 4 reactions and 4 genes.

- GTP + Water => 7,8-dihydroneopterin 3-triphosphate(4-) + Formate + proton in the cytosol. GTP Cyclohydrolase I (EC 3.5.4.16), encoded by Vibrio_shilonii_AK1__.RAST.CDS.3946. Rhea 17476; KEGG R00424; MetaNetX MNXR100453.
- 4a-hydroxytetrahydrobiopterin => 6,7-dihydrobiopterin + Water in the cytosol. Tetrahydrobiopterin-4A-Carbinolamine Dehydratase, encoded by Vibrio_shilonii_AK1__.RAST.CDS.3559. MetaNetX MNXR104802.
- 6,7-dihydrobiopterin + proton + Nicotinamide adenine dinucleotide - reduced => Nicotinamide adenine dinucleotide + 5,6,7,8-tetrahydrobiopterin in the cytosol. 6, 7-Dihydropteridine Reductase (EC 1.5.1.34), encoded by Vibrio_shilonii_AK1__.RAST.CDS.3664 or Vibrio_shilonii_AK1__.RAST.CDS.5387. MetaNetX MNXR97436.
- 6,7-dihydrobiopterin + proton + Nicotinamide adenine dinucleotide phosphate - reduced => Nicotinamide adenine dinucleotide phosphate + 5,6,7,8-tetrahydrobiopterin in the cytosol. NADPH:6, 7-Dihydropteridine Oxidoreductase Ec:1.5.1.34, encoded by Vibrio_shilonii_AK1__.RAST.CDS.3664 or Vibrio_shilonii_AK1__.RAST.CDS.5387. MetaNetX MNXR105334.

Genes: Vibrio_shilonii_AK1__.RAST.CDS.3664, Vibrio_shilonii_AK1__.RAST.CDS.5387, Vibrio_shilonii_AK1__.RAST.CDS.3946, Vibrio_shilonii_AK1__.RAST.CDS.3559

Subsystem: Tetrahydrobiopterin metabolism